Butanoate metabolism - Mycobacterium simiae
KEGG pathway msim00650
Organism: Mycobacterium simiae (Prokaryotes > Bacteria > Actinomycetota > Mycobacterium)
The steps and any description are KEGG's general ones. This genome's genes are matched to them by orthology.
Class: Metabolism > Carbohydrate metabolism

GABA (gamma-Aminobutyrate) shunt (module M00027, complete in this genome)
(1) L-Glutamate => 4-Aminobutanoate. L-Glutamate <=> 4-Aminobutanoate + CO2 (R00261, EC 4.1.1.15). Catalysed by glutamate decarboxylase: gadB (MSIM_14910).
(2) 4-Aminobutanoate <=> Succinate semialdehyde. 4-Aminobutanoate + 2-Oxoglutarate <=> Succinate semialdehyde + L-Glutamate (R01648, EC 2.6.1.19). Catalysed by 4-aminobutyrate aminotransferase / (S)-3-amino-2-methylpropionate transaminase / 5-aminovalerate transaminase: gabT (MSIM_03910).
(3) Succinate semialdehyde => Succinate. Succinate semialdehyde + NAD+ + H2O <=> Succinate + NADH + H+ (R00713, EC 1.2.1.16). Catalysed by succinate-semialdehyde dehydrogenase / glutarate-semialdehyde dehydrogenase: gabD1 (MSIM_20400). Alternatively: Succinate semialdehyde + NADP+ + H2O <=> Succinate + NADPH + H+ (R00714, EC 1.2.1.16, 1.2.1.79). Catalysed by succinate-semialdehyde dehydrogenase / glutarate-semialdehyde dehydrogenase: gabD1.

Ketone body biosynthesis, acetyl-CoA => acetoacetate/3-hydroxybutyrate/acetone (module M00088, partly present)
(1) Acetyl-CoA <=> Acetoacetyl-CoA. 2 Acetyl-CoA <=> CoA + Acetoacetyl-CoA (R00238, EC 2.3.1.9). Catalysed by acetyl-CoA C-acetyltransferase: MSIM_09550, fadA2 (MSIM_20240), ltp3 (MSIM_29540), MSIM_32640, MSIM_33260, MSIM_34750, fadA3 (MSIM_37090), fadA4 (MSIM_39890), MSIM_40210, MSIM_40460, MSIM_44400, MSIM_51280.
(2) Acetoacetyl-CoA + Acetyl-CoA => (S)-3-Hydroxy-3-methylglutaryl-CoA. Reaction R01978. No gene is listed for this step.
(3) (S)-3-Hydroxy-3-methylglutaryl-CoA => Acetoacetate + Acetyl-CoA. (S)-3-Hydroxy-3-methylglutaryl-CoA <=> Acetyl-CoA + Acetoacetate (R01360, EC 4.1.3.4). Catalysed by hydroxymethylglutaryl-CoA lyase: MSIM_07070, MSIM_10890.
(4) Acetoacetate <=> (R)-3-Hydroxybutanoate. (R)-3-Hydroxybutanoate + NAD+ <=> Acetoacetate + NADH + H+ (R01361, EC 1.1.1.30). Catalysed by 3-hydroxybutyrate dehydrogenase: MSIM_42500.
(5) From the product of step 3: Acetoacetate => Acetone. Reaction R01366. No gene is listed for this step.

Further reactions
  Acetoacetate <=> Acetoacetyl-CoA. Succinyl-CoA + Acetoacetate <=> Succinate + Acetoacetyl-CoA (R00410, EC 2.8.3.5). Catalysed by 3-oxoacid CoA-transferase: MSIM_18900.
  Propan-2-ol <=> Acetone. Propan-2-ol + NAD+ <=> Acetone + NADH + H+ (R10703, EC 1.1.1.-). Catalysed by NAD+-dependent secondary alcohol dehydrogenase Adh1: MSIM_49490.
  Succinate <=> Fumarate. Quinone + Succinate <=> Hydroquinone + Fumarate (R02164, EC 1.3.5.1). Catalysed by succinate dehydrogenase flavoprotein subunit: sdhA (MSIM_14020), MSIM_20190; succinate dehydrogenase iron-sulfur subunit: sdhB (MSIM_14030), MSIM_20200; succinate dehydrogenase cytochrome b subunit: sdhC (MSIM_14000); succinate dehydrogenase membrane anchor subunit: sdhD (MSIM_14010).
  Pyruvate => (S)-2-Acetolactate. (S)-2-Acetolactate + CO2 <=> 2 Pyruvate (R00226, EC 2.2.1.6). Catalysed by acetolactate synthase I/II/III large subunit: ilvB1 (MSIM_08320), MSIM_15500, MSIM_20390, MSIM_22300, ilvX (MSIM_29640), alsS (MSIM_44650); acetolactate synthase I/III small subunit: ilvH (MSIM_08310).
  (S)-2-Acetolactate => (R)-Acetoin. (S)-2-Acetolactate <=> (R)-Acetoin + CO2 (R02948, EC 4.1.1.5). Catalysed by acetolactate decarboxylase: MSIM_44640.
  (R)-Acetoin <=> (R,R)-Butane-2,3-diol. (R,R)-Butane-2,3-diol + NAD+ <=> (R)-Acetoin + NADH + H+ (R02946, EC 1.1.1.4). Catalysed by meso-butanediol dehydrogenase / (S,S)-butanediol dehydrogenase / diacetyl reductase: MSIM_36640.
  Diacetyl => (R)-Acetoin. (R)-Acetoin + NAD+ <=> Diacetyl + NADH + H+ (R02855, EC 1.1.1.303). Catalysed by meso-butanediol dehydrogenase / (S,S)-butanediol dehydrogenase / diacetyl reductase: MSIM_36640.
  Diacetyl => (S)-Acetoin. Diacetyl + NADH + H+ <=> (S)-Acetoin + NAD+ (R09078, EC 1.1.1.304). Catalysed by meso-butanediol dehydrogenase / (S,S)-butanediol dehydrogenase / diacetyl reductase: MSIM_36640.
  (S)-Acetoin <=> (S,S)-Butane-2,3-diol. (S,S)-Butane-2,3-diol + NAD+ <=> (S)-Acetoin + NADH + H+ (R03707, EC 1.1.1.76). Catalysed by meso-butanediol dehydrogenase / (S,S)-butanediol dehydrogenase / diacetyl reductase: MSIM_36640.
  Pyruvate => Acetyl-CoA. 2 Reduced ferredoxin + Acetyl-CoA + CO2 + 2 H+ <=> 2 Oxidized ferredoxin + Pyruvate + CoA (R01196, EC 1.2.7.11). Catalysed by 2-oxoglutarate/2-oxoacid ferredoxin oxidoreductase subunit alpha: korA (MSIM_41720); 2-oxoglutarate/2-oxoacid ferredoxin oxidoreductase subunit beta: korB (MSIM_41730).
  Butanal => Butanoyl-CoA. Butanal + CoA + NAD+ <=> Butanoyl-CoA + NADH + H+ (R01172, EC 1.2.1.10). Catalysed by acetaldehyde dehydrogenase: mhpF (MSIM_29440).
  Crotonoyl-CoA <=> (S)-3-Hydroxybutanoyl-CoA. (S)-3-Hydroxybutanoyl-CoA <=> Crotonoyl-CoA + H2O (R03026, EC 4.2.1.17). Catalysed by enoyl-CoA hydratase: echA12 (MSIM_02110), echA17 (MSIM_08820), echA8 (MSIM_37060), echA14 (MSIM_41350); 3-hydroxyacyl-CoA dehydrogenase / enoyl-CoA hydratase / 3-hydroxybutyryl-CoA epimerase: fadB (MSIM_32650).
  (S)-3-Hydroxybutanoyl-CoA <=> Acetoacetyl-CoA. (S)-3-Hydroxybutanoyl-CoA + NAD+ <=> Acetoacetyl-CoA + NADH + H+ (R01975, EC 1.1.1.35). Catalysed by 3-hydroxyacyl-CoA dehydrogenase / enoyl-CoA hydratase / 3-hydroxybutyryl-CoA epimerase: fadB.
  (S)-3-Hydroxybutanoyl-CoA <=> Acetoacetyl-CoA. (S)-3-Hydroxybutanoyl-CoA + NADP+ <=> Acetoacetyl-CoA + NADPH + H+ (R01976, EC 1.1.1.157). Catalysed by 3-hydroxybutyryl-CoA dehydrogenase: MSIM_12460, fadB2 (MSIM_17830).
  (S)-3-Hydroxybutanoyl-CoA <=> (R)-3-Hydroxybutanoyl-CoA (R03276, EC 5.1.2.3). Catalysed by 3-hydroxyacyl-CoA dehydrogenase / enoyl-CoA hydratase / 3-hydroxybutyryl-CoA epimerase: fadB.
  meso-2,3-Butanediol <=> (R)-Acetoin. meso-2,3-Butanediol + NAD+ <=> (R)-Acetoin + NADH + H+ (R10505, EC 1.1.1.-). Catalysed by meso-butanediol dehydrogenase / (S,S)-butanediol dehydrogenase / diacetyl reductase: MSIM_36640.
  Propane => Propan-2-ol. Propane + NADH + H+ + Oxygen <=> Propan-2-ol + NAD+ + H2O (R10702, EC 1.14.13.227). Catalysed by propane 2-monooxygenase large subunit: MSIM_49440; propane 2-monooxygenase small subunit: MSIM_49470; propane monooxygenase reductase component: MSIM_49460; propane monooxygenase coupling protein: MSIM_49480.

Compounds on the reference map, across all species
Pyruvate; Acetyl-CoA; L-Glutamate; 2-Oxoglutarate; Succinate; Succinyl-CoA; Fumarate; Methanol; Butanoyl-CoA; Acetoacetate; Acetone; Succinate semialdehyde; Butanoic acid; Acetoacetyl-CoA; 4-Aminobutanoate; (S)-3-Hydroxy-3-methylglutaryl-CoA; (R)-Malate; Diacetyl; (R)-Acetoin; Crotonoyl-CoA; 4-Hydroxybutanoic acid; (R)-3-Hydroxybutanoate; (S)-3-Hydroxybutanoyl-CoA; Maleic acid; Butanal; (S)-Acetoin; Propan-2-ol; Vinylacetyl-CoA; Glutaconyl-1-CoA; Butanoylphosphate; 2-Hydroxyglutarate; (R,R)-Butane-2,3-diol; (S,S)-Butane-2,3-diol; 2-Hydroxyglutaryl-CoA; (R)-3-Hydroxybutanoyl-CoA; (R)-3-((R)-3-Hydroxybutanoyloxy)butanoate; (S)-2-Acetolactate; 1-Butanol; Poly-beta-hydroxybutyrate; 3-Butynoate; 3-Butyn-1-al; 3-Butyn-1-ol; 4-Hydroxybutyryl-CoA; Methyl acetate; meso-2,3-Butanediol; Propane; Butane

Modules complete in this genome
  GABA (gamma-Aminobutyrate) shunt (M00027)

Related pathways
  Glycolysis / Gluconeogenesis; Citrate cycle (TCA cycle); Alanine, aspartate and glutamate metabolism; Arginine and proline metabolism; Pyruvate metabolism; Vitamin B6 metabolism
